EMBL GEMs Nitrosomonas aestuarii Nm69: Purine metabolism
Organism: Nitrosomonas aestuarii Nm69
3 reactions.
The model file names no subsystems; reactions are grouped by the subsystem or pathway that their identifiers have in BiGG, VMH, KEGG or MetaCyc, so a group may be only a fragment of its pathway.

reaction | equation | compartment | EC | gene rule | PMID
Allantoin transport in via proton symport | Allantoin [extracellular space] + H+ [extracellular space] ⇌ Allantoin [cytosol] + H+ [cytosol] | several | - | - | -
Deoxyadenosine kinase | ATP + Deoxyadenosine → ADP + DAMP + H+ | cytosol | 2.7.1.76 | - | -
Deoxyguanosine kinase | ATP + Deoxyguanosine → ADP + DGMP + H+ | cytosol | 2.7.1.113, 2.7.1.145, 2.7.1.74 | - | -